2-deoxy-D-ribose 1-phosphate degradation in Mycolicibacterium cosmeticum

Class: Carbohydrate degradation. Proteins placed by automatic annotation (unreviewed entries).

Sub-pathway: D-glyceraldehyde 3-phosphate and acetaldehyde from 2-deoxy-alpha-D-ribose 1-phosphate
Step 2 of 2: deoxyribose-phosphate aldolase (EC 4.1.2.4). Genes: deoC (BN977_05608, W9B708)
  2-deoxy-D-ribose 5-phosphate = D-glyceraldehyde 3-phosphate + acetaldehyde [RHEA:12821]
